# amino acid metabolism > synthesis > serine-glycine-cysteine group > glycine > glycine transaminase;amino acid metabolism > synthesis > central amino acid metabolism > alanine > alanine aminotransferase;PS > photorespiration

Organism: Chlamydomonas reinhardtii
Source: MapMan bin assignment (MapMan 3, JGI v5.5)

amino acid metabolism > synthesis > serine-glycine-cysteine group > glycine > glycine transaminase;amino acid metabolism > synthesis > central amino acid metabolism > alanine > alanine aminotransferase;PS > photorespiration > aminotransferases peroxisomal (1):
CHLRE_10g451950v5

Parent bin: amino acid metabolism > synthesis > serine-glycine-cysteine group > glycine > glycine transaminase;amino acid metabolism > synthesis > central amino acid metabolism > alanine > alanine aminotransferase;PS
Child terms with annotated genes: amino acid metabolism > synthesis > serine-glycine-cysteine group > glycine > glycine transaminase;amino acid metabolism > synthesis > central amino acid metabolism > alanine > alanine aminotransferase;PS > photorespiration > aminotransferases peroxisomal (1)
